Cell cycle organisation > cytokinesis > endoplasmic reticulum (ER) reorganisation
Cenchrus purpureus, MapMan bin assignment (PLAZA 5.0)

Identifier: 13.4.5
Parent bin: Cell cycle organisation > cytokinesis
Child terms with annotated genes: Cell cycle organisation > cytokinesis > endoplasmic reticulum (ER) reorganisation > ER-associated protein (Reticulon) (36); Cell cycle organisation > cytokinesis > endoplasmic reticulum (ER) reorganisation > ER tubulae formation factor (RHD3/RL) (11); Cell cycle organisation > cytokinesis > endoplasmic reticulum (ER) reorganisation > regulatory E3 ubiquitin protein ligase (LUNAPARK) (9); Cell cycle organisation > cytokinesis > endoplasmic reticulum (ER) reorganisation > ER body formation factor (NAIP) (9)

Cell cycle organisation > cytokinesis > endoplasmic reticulum (ER) reorganisation > ER-associated protein (Reticulon) (36):
GWHGAORA063566, GWHGAORA031688, GWHGAORA041409, GWHGAORA044726, GWHGAORA016131, GWHGAORA045464, GWHGAORA044414, GWHGAORA002562, GWHGAORA037006, GWHGAORA032010, GWHGAORA040698, GWHGAORA037504, GWHGAORA009932, GWHGAORA019863, GWHGAORA038616, GWHGAORA055870, GWHGAORA030944, GWHGAORA003782, GWHGAORA044434, GWHGAORA034291, GWHGAORA039094, GWHGAORA059133, GWHGAORA063549, GWHGAORA009948, GWHGAORA065046,
GWHGAORA033435, GWHGAORA031672, GWHGAORA003654, GWHGAORA050703, GWHGAORA038599, GWHGAORA004122, GWHGAORA027440, GWHGAORA030910, GWHGAORA020907, GWHGAORA038743, GWHGAORA046646

Cell cycle organisation > cytokinesis > endoplasmic reticulum (ER) reorganisation > ER tubulae formation factor (RHD3/RL) (11):
- GWHGAORA065318
- GWHGAORA015825
- GWHGAORA023743
- GWHGAORA015838
- GWHGAORA015858
- GWHGAORA001446
- GWHGAORA000652
- GWHGAORA014512
- GWHGAORA034774
- GWHGAORA058844
- GWHGAORA058853

Cell cycle organisation > cytokinesis > endoplasmic reticulum (ER) reorganisation > regulatory E3 ubiquitin protein ligase (LUNAPARK) (9):
GWHGAORA020934 GWHGAORA022207 GWHGAORA024532 GWHGAORA024575 GWHGAORA059923 GWHGAORA059928 GWHGAORA061327 GWHGAORA061328 GWHGAORA062362

Cell cycle organisation > cytokinesis > endoplasmic reticulum (ER) reorganisation > ER body formation factor (NAIP) (9):
GWHGAORA031463 GWHGAORA002927 GWHGAORA037910 GWHGAORA044951 GWHGAORA051527 GWHGAORA063096 GWHGAORA002921 GWHGAORA021463 GWHGAORA019076
